# Biosynthesis of unsaturated fatty acids - Oceaniradius stylonematis
KEGG pathway ost01040
Organism: Oceaniradius stylonematis (Prokaryotes > Bacteria > Alphaproteobacteria > Oceaniradius)
Genes are placed on KEGG's reference pathway by orthology. The organism may not use every step.
Class: Metabolism > Lipid metabolism

Reactions:
  Palmitoyl-CoA => Hexadecanoic acid. Palmitoyl-CoA + H2O <=> CoA + Hexadecanoic acid (R01274, EC 3.1.2.2, 3.1.2.20, 3.1.2.-). Catalysed by acyl-CoA thioesterase I: ABWH87_16715; acyl-CoA thioesterase II: ABWH87_16320; acyl-CoA thioesterase: ABWH87_12490.
